One subsystem of EMBL GEMs Roseivivax lentus DSM 29430, a genome-scale metabolic model of Roseivivax lentus DSM 29430: 5 reactions and 7 genes.
The model file names no subsystems; reactions are grouped by the subsystem or pathway that their identifiers have in BiGG, VMH, KEGG or MetaCyc, so a group may be only a fragment of its pathway.

1. Malate synthase, EC 2.3.3.9
   Acetyl-CoA + Glyoxylate + H2O → CoA + H+ + L-Malate  (cytosol)
   Genes: WP_076448803.1

2. Malic enzyme (NADP), EC 1.1.1.40
   L-Malate + NADP+ → CO2 + NADPH + Pyruvate  (cytosol)
   Genes: WP_076443992.1 or WP_076445368.1

3. Inorganic diphosphatase, EC 3.6.1.1
   H2O + Diphosphate → H+ + 2 Phosphate  (cytosol)
   Genes: WP_076444436.1 or WP_076446976.1 or WP_076448197.1

4. Inorganic triphosphatase, EC 3.6.1.25
   H2O + Inorganic triphosphate → H+ + Phosphate + Diphosphate  (cytosol)
   Genes: WP_076446976.1 or WP_076448197.1

5. Phosphoenolpyruvate carboxykinase, EC 4.1.1.49
   ATP + Oxaloacetate → ADP + CO2 + Phosphoenolpyruvate  (cytosol)
   Genes: WP_076444930.1

Genes: WP_076448803.1, WP_076443992.1, WP_076445368.1, WP_076444436.1, WP_076446976.1, WP_076448197.1, WP_076444930.1

Subsystem: Anaplerotic Reactions